Molybdopterin biosynthesis in Teichococcus coralli

Class: Cofactor biosynthesis. Proteins placed by automatic annotation (unreviewed entries).

Member: molybdopterin synthase (EC 2.8.1.12). Genes: E0493_08175 (A0A845BDA3)
  2 [molybdopterin-synthase sulfur-carrier protein]-C-terminal-Gly-aminoethanethioate + cyclic pyranopterin phosphate + H2O = molybdopterin + 2 [molybdopterin-synthase sulfur-carrier protein]-C-terminal Gly-Gly + 2 H(+) [RHEA:26333]
Member: molybdopterin molybdotransferase (EC 2.10.1.1). Genes: E0493_00530 (A0A845B6W7), E0493_16420 (A0A845BFQ2)
  adenylyl-molybdopterin + molybdate = Mo-molybdopterin + AMP + H(+) [RHEA:35047]
Member: GTP 3',8-cyclase (EC 4.1.99.22). Genes: moaA (E0493_03085, A0A845B8A2)
  GTP + AH2 + S-adenosyl-L-methionine = (8S)-3',8-cyclo-7,8-dihydroguanosine 5'-triphosphate + 5'-deoxyadenosine + L-methionine + A + H(+) [RHEA:49576]
Member: cyclic pyranopterin monophosphate synthase (EC 4.6.1.17). Genes: moaC (E0493_00525, A0A845B2E5)
  (8S)-3',8-cyclo-7,8-dihydroguanosine 5'-triphosphate = cyclic pyranopterin phosphate + diphosphate [RHEA:49580]
Other members. Genes: moaB (E0493_20375, A0A845BHZ6)
